Organism: Malus domestica
Source: MapMan bin assignment (PLAZA 5.0)

Genes assigned to this bin (14):
MD03G1108200, MD15G1373900, MD04G1104900, MD15G1125400, MD02G1127800, MD15G1243000, MD00G1173600, MD12G1125600, MD00G1029300, MD15G1345800, MD11G1121400, MD05G1120800, MD15G1242900, MD03G1108300

MapMan bin: Redox homeostasis > ascorbate-based redox regulation > ascorbate peroxidase (APX)
Identifier: 10.5.1
Parent bin: Redox homeostasis > ascorbate-based redox regulation
